Organism: Larimichthys crocea. Proteins placed by automatic annotation (unreviewed entries).

Sub-pathway: AMP from adenine
Step 1 of 1: adenine phosphoribosyltransferase (EC 2.4.2.7). Genes: D5F01_LYC20784 (A0A0F8B451)
  AMP + diphosphate = 5-phospho-alpha-D-ribose 1-diphosphate + adenine [RHEA:16609]

Sub-pathway: AMP from adenosine
Step 1 of 1: adenosine kinase (EC 2.7.1.20). Genes: D5F01_LYC21133 (A0A6G0HNG9), D5F01_LYC17434 (A0A6G0HYE2)
  adenosine + ATP = AMP + ADP + H(+) [RHEA:20824]

Pathway: AMP biosynthesis via salvage pathway (purine metabolism) in Larimichthys crocea.
